Clusters of the STRING functional association network
Organism: Nesiotobacter exalbescens

LysR, substrate-binding, and Aspartic peptidase, active site: OKL42391.1 (LysR family transcriptional regulator); OKL42307.1 (Hypothetical protein); OKL42308.1 (Hypothetical protein); OKL42309.1 (Hypothetical protein); OKL42310.1 (LysR family transcriptional regulator); OKL42262.1 (LysR family transcriptional regulator); OKL45692.1 (LysR family transcriptional regulator); OKL45424.1 (LysR family transcriptional regulator); OKL45434.1 (Hypothetical protein); OKL45468.1 (LysR family transcriptional regulator); OKL45476.1 (Hypothetical protein); OKL45477.1 (MFS transporter); OKL45563.1 (XRE family transcriptional regulator); OKL45045.1 (Hypothetical protein); A3843_05165 (Hypothetical protein); OKL44729.1 (LysR family transcriptional regulator); OKL44745.1 (LysR family transcriptional regulator); OKL44168.1 (Transcriptional regulator); OKL44196.1 (Hypothetical protein); OKL44197.1 (Hypothetical protein); OKL44200.1 (Acetylpolyamine aminohydrolase); OKL44202.1 (Hypothetical protein); OKL44292.1 (Glycine cleavage repressor GcvR); OKL44508.1 (Transcriptional regulator); OKL44535.1 (LysR family transcriptional regulator); OKL43987.1 (LysR family transcriptional regulator); OKL43805.1 (LysR family transcriptional regulator); OKL43403.1 (LysR family transcriptional regulator); OKL43426.1 (Transcriptional regulator); OKL43301.1 (LysR family transcriptional regulator); OKL43316.1 (LysR family transcriptional regulator); OKL43356.1 (Hypothetical protein); OKL43151.1 (LysR family transcriptional regulator); OKL42894.1 (Hypothetical protein); OKL42895.1 (Hypothetical protein); OKL42425.1 (LysR family transcriptional regulator); OKL42427.1 (Transcriptional regulator); OKL42701.1 (LysR family transcriptional regulator); OKL42451.1 (Hypothetical protein)
LysR, substrate-binding: OKL42391.1 (LysR family transcriptional regulator); OKL42307.1 (Hypothetical protein); OKL42308.1 (Hypothetical protein); OKL42309.1 (Hypothetical protein); OKL42310.1 (LysR family transcriptional regulator); OKL42262.1 (LysR family transcriptional regulator); OKL45692.1 (LysR family transcriptional regulator); OKL45424.1 (LysR family transcriptional regulator); OKL45434.1 (Hypothetical protein); OKL45468.1 (LysR family transcriptional regulator); OKL45563.1 (XRE family transcriptional regulator); OKL45045.1 (Hypothetical protein); A3843_05165 (Hypothetical protein); OKL44729.1 (LysR family transcriptional regulator); OKL44745.1 (LysR family transcriptional regulator); OKL44168.1 (Transcriptional regulator); OKL44508.1 (Transcriptional regulator); OKL44535.1 (LysR family transcriptional regulator); OKL43987.1 (LysR family transcriptional regulator); OKL43805.1 (LysR family transcriptional regulator); OKL43403.1 (LysR family transcriptional regulator); OKL43426.1 (Transcriptional regulator); OKL43301.1 (LysR family transcriptional regulator); OKL43316.1 (LysR family transcriptional regulator); OKL43356.1 (Hypothetical protein); OKL43151.1 (LysR family transcriptional regulator); OKL42894.1 (Hypothetical protein); OKL42895.1 (Hypothetical protein); OKL42425.1 (LysR family transcriptional regulator); OKL42427.1 (Transcriptional regulator); OKL42701.1 (LysR family transcriptional regulator); OKL42451.1 (Hypothetical protein)
LysR, substrate-binding: OKL42391.1 (LysR family transcriptional regulator); OKL42310.1 (LysR family transcriptional regulator); OKL42262.1 (LysR family transcriptional regulator); OKL45692.1 (LysR family transcriptional regulator); OKL45424.1 (LysR family transcriptional regulator); OKL45434.1 (Hypothetical protein); OKL45468.1 (LysR family transcriptional regulator); OKL45563.1 (XRE family transcriptional regulator); OKL45045.1 (Hypothetical protein); A3843_05165 (Hypothetical protein); OKL44745.1 (LysR family transcriptional regulator); OKL44168.1 (Transcriptional regulator); OKL44508.1 (Transcriptional regulator); OKL44535.1 (LysR family transcriptional regulator); OKL43987.1 (LysR family transcriptional regulator); OKL43805.1 (LysR family transcriptional regulator); OKL43403.1 (LysR family transcriptional regulator); OKL43426.1 (Transcriptional regulator); OKL43301.1 (LysR family transcriptional regulator); OKL43356.1 (Hypothetical protein); OKL43151.1 (LysR family transcriptional regulator); OKL42894.1 (Hypothetical protein); OKL42895.1 (Hypothetical protein); OKL42425.1 (LysR family transcriptional regulator); OKL42427.1 (Transcriptional regulator); OKL42701.1 (LysR family transcriptional regulator); OKL42451.1 (Hypothetical protein)
LysR, substrate-binding: OKL42391.1 (LysR family transcriptional regulator); OKL42310.1 (LysR family transcriptional regulator); OKL45692.1 (LysR family transcriptional regulator); OKL45434.1 (Hypothetical protein); OKL45468.1 (LysR family transcriptional regulator); OKL45563.1 (XRE family transcriptional regulator); OKL45045.1 (Hypothetical protein); A3843_05165 (Hypothetical protein); OKL44745.1 (LysR family transcriptional regulator); OKL44168.1 (Transcriptional regulator); OKL44508.1 (Transcriptional regulator); OKL44535.1 (LysR family transcriptional regulator); OKL43987.1 (LysR family transcriptional regulator); OKL43805.1 (LysR family transcriptional regulator); OKL43403.1 (LysR family transcriptional regulator); OKL43426.1 (Transcriptional regulator); OKL43356.1 (Hypothetical protein); OKL43151.1 (LysR family transcriptional regulator); OKL42894.1 (Hypothetical protein); OKL42895.1 (Hypothetical protein); OKL42427.1 (Transcriptional regulator); OKL42451.1 (Hypothetical protein)
LysR, substrate-binding: OKL42391.1 (LysR family transcriptional regulator); OKL42310.1 (LysR family transcriptional regulator); OKL45692.1 (LysR family transcriptional regulator); OKL45434.1 (Hypothetical protein); OKL45045.1 (Hypothetical protein); A3843_05165 (Hypothetical protein); OKL44745.1 (LysR family transcriptional regulator); OKL44508.1 (Transcriptional regulator); OKL43987.1 (LysR family transcriptional regulator); OKL43356.1 (Hypothetical protein); OKL43151.1 (LysR family transcriptional regulator); OKL42894.1 (Hypothetical protein); OKL42895.1 (Hypothetical protein); OKL42427.1 (Transcriptional regulator); OKL42451.1 (Hypothetical protein)
LysR, substrate-binding: OKL42391.1 (LysR family transcriptional regulator); OKL45692.1 (LysR family transcriptional regulator); OKL45045.1 (Hypothetical protein); A3843_05165 (Hypothetical protein); OKL44508.1 (Transcriptional regulator); OKL42427.1 (Transcriptional regulator)
LysR, substrate-binding: OKL44745.1 (LysR family transcriptional regulator); OKL43987.1 (LysR family transcriptional regulator); OKL43356.1 (Hypothetical protein); OKL42894.1 (Hypothetical protein); OKL42895.1 (Hypothetical protein)
LysR, substrate-binding: OKL44168.1 (Transcriptional regulator); OKL44535.1 (LysR family transcriptional regulator); OKL43805.1 (LysR family transcriptional regulator); OKL43403.1 (LysR family transcriptional regulator); OKL43426.1 (Transcriptional regulator)
Mixed, incl. Aspartic peptidase, active site, and Histone deacetylase domain: OKL44196.1 (Hypothetical protein); OKL44197.1 (Hypothetical protein); OKL44200.1 (Acetylpolyamine aminohydrolase); OKL44202.1 (Hypothetical protein); OKL44292.1 (Glycine cleavage repressor GcvR)
Four-way junction helicase activity, and Endodeoxyribonuclease activity: OKL44143.1 (AsnC family transcriptional regulator); ruvC (Crossover junction endodeoxyribonuclease RuvC); ruvA (Holliday junction DNA helicase RuvA); ruvB (Holliday junction DNA helicase RuvB); OKL44069.1 (4-hydroxybenzoyl-CoA thioesterase)
Mixed, incl. LysE type translocator, and EamA domain: A3843_00060 (Hypothetical protein); OKL42746.1 (MATE family efflux transporter); OKL42350.1 (Threonine transporter RhtB); OKL42264.1 (Antibiotic biosynthesis monooxygenase); OKL42265.1 (NIPSNAP domain-containing protein); OKL42266.1 (Transcriptional regulator); OKL45794.1 (Antibiotic biosynthesis monooxygenase); OKL45795.1 (Glyoxalase); OKL45796.1 (AzlC family protein); OKL45797.1 (Branched-chain amino acid transporter); OKL45798.1 (DNA-binding protein); OKL45727.1 (Hypothetical protein); OKL45381.1 (Branched-chain amino acid ABC transporter permease); OKL45382.1 (Hypothetical protein); OKL44170.1 (Hypothetical protein); OKL44528.1 (Lysine transporter LysE); OKL44139.1 (Permease); OKL44082.1 (ABC transporter permease); OKL43878.1 (Lysine transporter LysE); OKL43886.1 (Hypothetical protein); OKL43887.1 (Hypothetical protein); OKL43888.1 (Hypothetical protein); OKL43889.1 (Lysine transporter LysE); OKL43507.1 (Hypothetical protein); OKL43510.1 (Hypothetical protein); OKL43511.1 (Hypothetical protein); OKL43074.1 (Hypothetical protein); OKL43250.1 (Hypothetical protein); OKL42526.1 (F0F1 ATP synthase assembly protein)
Mixed, incl. LysE type translocator, and EamA domain: OKL42350.1 (Threonine transporter RhtB); OKL45727.1 (Hypothetical protein); OKL45381.1 (Branched-chain amino acid ABC transporter permease); OKL45382.1 (Hypothetical protein); OKL44528.1 (Lysine transporter LysE); OKL44139.1 (Permease); OKL44082.1 (ABC transporter permease); OKL43878.1 (Lysine transporter LysE); OKL43886.1 (Hypothetical protein); OKL43887.1 (Hypothetical protein); OKL43888.1 (Hypothetical protein); OKL43889.1 (Lysine transporter LysE); OKL43511.1 (Hypothetical protein); OKL42526.1 (F0F1 ATP synthase assembly protein)
LysE type translocator, and Sulfur amino acid transmembrane transporter activity: OKL42350.1 (Threonine transporter RhtB); OKL45727.1 (Hypothetical protein); OKL44528.1 (Lysine transporter LysE); OKL44082.1 (ABC transporter permease); OKL43878.1 (Lysine transporter LysE); OKL43511.1 (Hypothetical protein)
Mixed, incl. Heme catabolic process, and Valine transport: A3843_00060 (Hypothetical protein); OKL42746.1 (MATE family efflux transporter); OKL42264.1 (Antibiotic biosynthesis monooxygenase); OKL42265.1 (NIPSNAP domain-containing protein); OKL42266.1 (Transcriptional regulator); OKL45794.1 (Antibiotic biosynthesis monooxygenase); OKL45795.1 (Glyoxalase); OKL45796.1 (AzlC family protein); OKL45797.1 (Branched-chain amino acid transporter); OKL45798.1 (DNA-binding protein)
Mixed, incl. Valine transport, and Heme catabolic process: OKL45794.1 (Antibiotic biosynthesis monooxygenase); OKL45795.1 (Glyoxalase); OKL45796.1 (AzlC family protein); OKL45797.1 (Branched-chain amino acid transporter); OKL45798.1 (DNA-binding protein)
Mixed, incl. Helix_turn_helix ASNC type, and OsmC-like protein: OKL45256.1 (Hypothetical protein); OKL45258.1 (AsnC family transcriptional regulator); OKL45259.1 (Hypothetical protein); OKL45344.1 (AsnC family transcriptional regulator); OKL45465.1 (ArsR family transcriptional regulator); OKL45528.1 (Organic hydroperoxide resistance protein); OKL45529.1 (MarR family transcriptional regulator); OKL45037.1 (SpoVR family protein); OKL45038.1 (Hypothetical protein); OKL45039.1 (PrkA family serine protein kinase); OKL44984.1 (ArsR family transcriptional regulator); A3843_06645 (Anaerobic ribonucleotide reductase-activating protein); OKL44789.1 (Hypothetical protein); OKL44790.1 (Hypothetical protein); OKL44121.1 (AsnC family transcriptional regulator); OKL43813.1 (Hypothetical protein); OKL43147.1 (AsnC family transcriptional regulator)
Mixed, incl. OsmC-like protein, and GAF-like domain superfamily: OKL45528.1 (Organic hydroperoxide resistance protein); OKL45529.1 (MarR family transcriptional regulator); OKL45037.1 (SpoVR family protein); OKL45038.1 (Hypothetical protein); OKL45039.1 (PrkA family serine protein kinase); OKL43813.1 (Hypothetical protein)
Helix_turn_helix ASNC type: OKL45344.1 (AsnC family transcriptional regulator); OKL45465.1 (ArsR family transcriptional regulator); OKL44984.1 (ArsR family transcriptional regulator); OKL44121.1 (AsnC family transcriptional regulator); OKL43147.1 (AsnC family transcriptional regulator)
Mixed, incl. Transposase activity, and GapR-like, DNA-binding domain: OKL45877.1 (Transposase); OKL42268.1 (Transposase); OKL45674.1 (Hypothetical protein); OKL45675.1 (Hypothetical protein); OKL45022.1 (Hypothetical protein); OKL45023.1 (Hypothetical protein); OKL45024.1 (Hypothetical protein); OKL45025.1 (Hypothetical protein); OKL45026.1 (Hypothetical protein); OKL45027.1 (Hypothetical protein); OKL45028.1 (Hypothetical protein); OKL43726.1 (Transposase); OKL43412.1 (Transposase); OKL43287.1 (Hypothetical protein); OKL43288.1 (Hypothetical protein); OKL43289.1 (Hypothetical protein); OKL43290.1 (Hypothetical protein); OKL43008.1 (Hypothetical protein); OKL43009.1 (Hypothetical protein); OKL43010.1 (Hypothetical protein); OKL42888.1 (Transposase); OKL42889.1 (Integrase); OKL42741.1 (Transposase); OKL42742.1 (Transposase)
Transposase activity, and Integrase, catalytic core: OKL45877.1 (Transposase); OKL42268.1 (Transposase); OKL45674.1 (Hypothetical protein); OKL45675.1 (Hypothetical protein); OKL43726.1 (Transposase); OKL43412.1 (Transposase); OKL43287.1 (Hypothetical protein); OKL43288.1 (Hypothetical protein); OKL43289.1 (Hypothetical protein); OKL43290.1 (Hypothetical protein); OKL43008.1 (Hypothetical protein); OKL43009.1 (Hypothetical protein); OKL43010.1 (Hypothetical protein); OKL42888.1 (Transposase); OKL42889.1 (Integrase); OKL42741.1 (Transposase); OKL42742.1 (Transposase)
Transposase activity: OKL45877.1 (Transposase); OKL42268.1 (Transposase); OKL45674.1 (Hypothetical protein); OKL45675.1 (Hypothetical protein); OKL43726.1 (Transposase); OKL43412.1 (Transposase); OKL42888.1 (Transposase); OKL42889.1 (Integrase); OKL42741.1 (Transposase); OKL42742.1 (Transposase)
Integrase, catalytic core, and Transposition, DNA-mediated: OKL42268.1 (Transposase); OKL43726.1 (Transposase); OKL43412.1 (Transposase); OKL42888.1 (Transposase); OKL42889.1 (Integrase)
DNA topoisomerase, type IIA-like domain superfamily: gyrB (DNA gyrase subunit B); gyrA (DNA gyrase subunit A); parC (DNA topoisomerase IV subunit A); parE (DNA topoisomerase IV subunit B); yacG (Hypothetical protein)
Mixed, incl. GapR-like, DNA-binding domain, and Bacterial regulatory protein, arsR family: OKL45022.1 (Hypothetical protein); OKL45023.1 (Hypothetical protein); OKL45024.1 (Hypothetical protein); OKL45025.1 (Hypothetical protein); OKL45026.1 (Hypothetical protein)
Uncharacterized: A3843_16225 (Peroxidase); OKL42904.1 (Hypothetical protein); OKL42905.1 (Hypothetical protein); OKL42906.1 (Hypothetical protein); OKL42907.1 (Hypothetical protein); OKL42908.1 (Hypothetical protein)
Base-excision repair, and AP endonuclease 1: sfsA (Sugar fermentation stimulation protein SfsA); OKL45568.1 (Deoxyribodipyrimidine photolyase); OKL44944.1 (Exodeoxyribonuclease III); OKL44906.1 (Hypothetical protein); OKL44907.1 (DNA-3-methyladenine glycosidase); nth (Endonuclease III); OKL43475.1 (Exodeoxyribonuclease III); ung (uracil-DNA glycosylase); OKL42440.1 (3-methyladenine DNA glycosylase); OKL42522.1 (A/G-specific adenine glycosylase)
AP endonuclease 1, and DNA photolyase: OKL45568.1 (Deoxyribodipyrimidine photolyase); OKL44944.1 (Exodeoxyribonuclease III); nth (Endonuclease III); OKL43475.1 (Exodeoxyribonuclease III); ung (uracil-DNA glycosylase)
Mixed, incl. Isoprenoid metabolic process, and Ribosome biogenesis: OKL45696.1 (16S rRNA methyltransferase); OKL45697.1 (16S rRNA pseudouridine(516) synthase); OKL45216.1 (Inosine-5-monophosphate dehydrogenase); ispE (4-(cytidine 5'-diphospho)-2-C-methyl-D-erythritol kinase); OKL45240.1 (Polyprenyl synthetase); OKL45386.1 (50S ribosomal protein L11 methyltransferase); ispG (4-hydroxy-3-methylbut-2-en-1-yl diphosphate synthase); OKL44905.1 (Farnesyl-diphosphate synthase); cmk (Cytidylate kinase); coaE (dephospho-CoA kinase); OKL44594.1 (Septum formation inhibitor Maf); OKL44595.1 (Phosphoenolpyruvate synthase regulatory protein); idi (Hypothetical protein); coaD (Phosphopantetheine adenylyltransferase); OKL43457.1 (Hypothetical protein); OKL43701.1 (SMC-Scp complex subunit ScpB); OKL43470.1 (Chromosome segregation protein ScpA); ispDF (2-C-methyl-D-erythritol 4-phosphate cytidylyltransferase); OKL43539.1 (RIP metalloprotease RseP); dxr (1-deoxy-D-xylulose-5-phosphate reductoisomerase); OKL43541.1 (Hypothetical protein); OKL43708.1 (Di-trans,poly-cis-decaprenylcistransferase); frr (Ribosome recycling factor); pyrH (UMP kinase); der (Ribosome biogenesis GTPase Der); OKL42422.1 (16S rRNA (uracil(1498)-N(3))-methyltransferase); OKL42463.1 (Bifunctional riboflavin kinase/FMN adenylyltransferase); OKL42470.1 (16S rRNA (guanine(966)-N(2))-methyltransferase RsmD); OKL42471.1 (Hypothetical protein); ispH (4-hydroxy-3-methylbut-2-enyl diphosphate reductase); smc (Chromosome segregation protein SMC); dxs (MFS transporter permease); OKL42642.1 (Secondary thiamine-phosphate synthase enzyme)
Mixed, incl. Isoprenoid metabolic process, and Coenzyme A biosynthesis: OKL45216.1 (Inosine-5-monophosphate dehydrogenase); ispE (4-(cytidine 5'-diphospho)-2-C-methyl-D-erythritol kinase); OKL45240.1 (Polyprenyl synthetase); ispG (4-hydroxy-3-methylbut-2-en-1-yl diphosphate synthase); OKL44905.1 (Farnesyl-diphosphate synthase); coaE (dephospho-CoA kinase); OKL44594.1 (Septum formation inhibitor Maf); OKL44595.1 (Phosphoenolpyruvate synthase regulatory protein); idi (Hypothetical protein); coaD (Phosphopantetheine adenylyltransferase); OKL43457.1 (Hypothetical protein); ispDF (2-C-methyl-D-erythritol 4-phosphate cytidylyltransferase); OKL43539.1 (RIP metalloprotease RseP); dxr (1-deoxy-D-xylulose-5-phosphate reductoisomerase); OKL43541.1 (Hypothetical protein); OKL43708.1 (Di-trans,poly-cis-decaprenylcistransferase); frr (Ribosome recycling factor); pyrH (UMP kinase); OKL42463.1 (Bifunctional riboflavin kinase/FMN adenylyltransferase); ispH (4-hydroxy-3-methylbut-2-enyl diphosphate reductase); dxs (MFS transporter permease); OKL42642.1 (Secondary thiamine-phosphate synthase enzyme)
Isoprenoid metabolic process, and Carotenoid biosynthesis: ispE (4-(cytidine 5'-diphospho)-2-C-methyl-D-erythritol kinase); OKL45240.1 (Polyprenyl synthetase); ispG (4-hydroxy-3-methylbut-2-en-1-yl diphosphate synthase); OKL44905.1 (Farnesyl-diphosphate synthase); idi (Hypothetical protein); OKL43457.1 (Hypothetical protein); ispDF (2-C-methyl-D-erythritol 4-phosphate cytidylyltransferase); OKL43539.1 (RIP metalloprotease RseP); dxr (1-deoxy-D-xylulose-5-phosphate reductoisomerase); OKL43541.1 (Hypothetical protein); OKL43708.1 (Di-trans,poly-cis-decaprenylcistransferase); frr (Ribosome recycling factor); pyrH (UMP kinase); ispH (4-hydroxy-3-methylbut-2-enyl diphosphate reductase); dxs (MFS transporter permease)
Isoprene biosynthesis, and Isoprenoid synthase domain superfamily: ispE (4-(cytidine 5'-diphospho)-2-C-methyl-D-erythritol kinase); OKL45240.1 (Polyprenyl synthetase); ispG (4-hydroxy-3-methylbut-2-en-1-yl diphosphate synthase); OKL44905.1 (Farnesyl-diphosphate synthase); idi (Hypothetical protein); OKL43457.1 (Hypothetical protein); ispDF (2-C-methyl-D-erythritol 4-phosphate cytidylyltransferase); dxr (1-deoxy-D-xylulose-5-phosphate reductoisomerase); ispH (4-hydroxy-3-methylbut-2-enyl diphosphate reductase); dxs (MFS transporter permease)
Isopentenyl diphosphate metabolic process: ispE (4-(cytidine 5'-diphospho)-2-C-methyl-D-erythritol kinase); ispG (4-hydroxy-3-methylbut-2-en-1-yl diphosphate synthase); ispDF (2-C-methyl-D-erythritol 4-phosphate cytidylyltransferase); dxr (1-deoxy-D-xylulose-5-phosphate reductoisomerase); ispH (4-hydroxy-3-methylbut-2-enyl diphosphate reductase)
Mixed, incl. De novo CTP biosynthetic process, and CDP-diacylglycerol metabolic process: OKL43539.1 (RIP metalloprotease RseP); OKL43541.1 (Hypothetical protein); OKL43708.1 (Di-trans,poly-cis-decaprenylcistransferase); frr (Ribosome recycling factor); pyrH (UMP kinase)
Mixed, incl. Coenzyme A biosynthesis, and Maf-like protein: OKL45216.1 (Inosine-5-monophosphate dehydrogenase); coaE (dephospho-CoA kinase); OKL44594.1 (Septum formation inhibitor Maf); OKL44595.1 (Phosphoenolpyruvate synthase regulatory protein); coaD (Phosphopantetheine adenylyltransferase); OKL42463.1 (Bifunctional riboflavin kinase/FMN adenylyltransferase)
Mixed, incl. Chromosome partition, and Sister chromatid cohesion: cmk (Cytidylate kinase); OKL43701.1 (SMC-Scp complex subunit ScpB); OKL43470.1 (Chromosome segregation protein ScpA); der (Ribosome biogenesis GTPase Der); OKL42470.1 (16S rRNA (guanine(966)-N(2))-methyltransferase RsmD); OKL42471.1 (Hypothetical protein); smc (Chromosome segregation protein SMC)
Ribonucleoside monophosphate biosynthetic process, and Tetrahydrofolate interconversion: purC (Phosphoribosylaminoimidazolesuccinocarboxamide synthase); purS (Phosphoribosylformylglycinamidine synthase); purQ (Phosphoribosylformylglycinamidine synthase I); purL (Phosphoribosylformylglycinamidine synthase II); carA (Carbamoyl phosphate synthase small subunit); carB (Carbamoyl phosphate synthase large subunit); folD (Bifunctional methylenetetrahydrofolate dehydrogenase/methenyltetrahydr); purU (Formyltetrahydrofolate deformylase); OKL44262.1 (C4-dicarboxylate ABC transporter substrate-binding protein); OKL44263.1 (C4-dicarboxylate ABC transporter permease); OKL44264.1 (C4-dicarboxylate ABC transporter permease); OKL44265.1 (Oxidoreductase); pyrD (Dihydroorotate dehydrogenase); OKL44267.1 (Zn-dependent hydrolase); pyrC (Dihydroorotase); pyrE (Orotate phosphoribosyltransferase); pyrF (Orotidine 5'-phosphate decarboxylase); purH (Phosphoribosylaminoimidazolecarboxamide formyltransferase); OKL44030.1 (Adenylosuccinate lyase); purK (5-(carboxyamino)imidazole ribonucleotide synthase); purE (5-(carboxyamino)imidazole ribonucleotide mutase); purA (Adenylosuccinate synthase); pyrE-2 (Hypothetical protein); fhs (Formate--tetrahydrofolate ligase); purM (Phosphoribosylformylglycinamidine cyclo-ligase); purN (Phosphoribosylglycinamide formyltransferase); OKL43005.1 (Colicin V synthesis protein); purF (Amidophosphoribosyltransferase); OKL43007.1 (Oxidoreductase); OKL42846.1 (Dihydroorotase); pyrB (Aspartate carbamoyltransferase catalytic subunit); purD (Phosphoribosylamine--glycine ligase); OKL42622.1 (Dihydroorotate dehydrogenase)
Purine biosynthesis: purC (Phosphoribosylaminoimidazolesuccinocarboxamide synthase); purS (Phosphoribosylformylglycinamidine synthase); purQ (Phosphoribosylformylglycinamidine synthase I); purL (Phosphoribosylformylglycinamidine synthase II); folD (Bifunctional methylenetetrahydrofolate dehydrogenase/methenyltetrahydr); purU (Formyltetrahydrofolate deformylase); purH (Phosphoribosylaminoimidazolecarboxamide formyltransferase); OKL44030.1 (Adenylosuccinate lyase); purK (5-(carboxyamino)imidazole ribonucleotide synthase); purE (5-(carboxyamino)imidazole ribonucleotide mutase); purA (Adenylosuccinate synthase); fhs (Formate--tetrahydrofolate ligase); purM (Phosphoribosylformylglycinamidine cyclo-ligase); purN (Phosphoribosylglycinamide formyltransferase); OKL43005.1 (Colicin V synthesis protein); purF (Amidophosphoribosyltransferase); OKL43007.1 (Oxidoreductase); purD (Phosphoribosylamine--glycine ligase)
De novo IMP biosynthetic process: purC (Phosphoribosylaminoimidazolesuccinocarboxamide synthase); purS (Phosphoribosylformylglycinamidine synthase); purQ (Phosphoribosylformylglycinamidine synthase I); purL (Phosphoribosylformylglycinamidine synthase II); purH (Phosphoribosylaminoimidazolecarboxamide formyltransferase); OKL44030.1 (Adenylosuccinate lyase); purK (5-(carboxyamino)imidazole ribonucleotide synthase); purE (5-(carboxyamino)imidazole ribonucleotide mutase); purA (Adenylosuccinate synthase); purM (Phosphoribosylformylglycinamidine cyclo-ligase); purN (Phosphoribosylglycinamide formyltransferase); purF (Amidophosphoribosyltransferase); purD (Phosphoribosylamine--glycine ligase)
De novo IMP biosynthetic process: purS (Phosphoribosylformylglycinamidine synthase); purQ (Phosphoribosylformylglycinamidine synthase I); purL (Phosphoribosylformylglycinamidine synthase II); purH (Phosphoribosylaminoimidazolecarboxamide formyltransferase); purM (Phosphoribosylformylglycinamidine cyclo-ligase); purN (Phosphoribosylglycinamide formyltransferase); purF (Amidophosphoribosyltransferase); purD (Phosphoribosylamine--glycine ligase)
De novo UMP biosynthetic process, and Dihydroorotase activity: carA (Carbamoyl phosphate synthase small subunit); carB (Carbamoyl phosphate synthase large subunit); OKL44262.1 (C4-dicarboxylate ABC transporter substrate-binding protein); OKL44263.1 (C4-dicarboxylate ABC transporter permease); OKL44264.1 (C4-dicarboxylate ABC transporter permease); OKL44265.1 (Oxidoreductase); pyrD (Dihydroorotate dehydrogenase); OKL44267.1 (Zn-dependent hydrolase); pyrC (Dihydroorotase); pyrE (Orotate phosphoribosyltransferase); pyrF (Orotidine 5'-phosphate decarboxylase); pyrE-2 (Hypothetical protein); OKL42846.1 (Dihydroorotase); pyrB (Aspartate carbamoyltransferase catalytic subunit); OKL42622.1 (Dihydroorotate dehydrogenase)
